Endocytosis - Schizosaccharomyces pombe (fission yeast)
KEGG pathway spo04144
Organism: Schizosaccharomyces pombe (fission yeast) (Eukaryotes > Fungi > Ascomycetes > Schizosaccharomycetes)
Projected from a reference pathway through KEGG orthologs, so not all of it need apply to this organism.
Class: Cellular Processes > Transport and catabolism

Endocytosis is a mechanism for cells to remove ligands, nutrients, and plasma membrane (PM) proteins, and lipids from the cell surface, bringing them into the cell interior. Transmembrane proteins entering through clathrin-dependent endocytosis (CDE) have sequences in their cytoplasmic domains that bind to the APs (adaptor-related protein complexes) and enable their rapid removal from the PM. In addition to APs and clathrin, there are numerous accessory proteins including dynamin. Depending on the various proteins that enter the endosome membrane, these cargoes are sorted to distinct destinations. Some cargoes, such as nutrient receptors, are recycled back to the PM. Ubiquitylated membrane proteins, such as activated growth-factor receptors, are sorted into intraluminal vesicles and eventually end up in the lysosome lumen via multivesicular endosomes (MVEs). There are distinct mechanisms of clathrin-independent endocytosis (CIE) depending upon the cargo and the cell type.

## Interactions and regulation (reference wiring, genes placed by orthology)
  Key: -> activation, -| inhibition, => induced expression, =| repressed expression, --- binding, -+- dissociation, ..> indirect effect, -/- lost interaction, ... state change.
  vps45 --- pep7
  vps60 --- vps4
  cmp7 --- vps32
  vps32 --- alx1
  did2 --- vps4; did4
  sst4 --- hse1

## Genes
  arf6 (2539937): ADP-ribosylation factor-like protein Arf6 [K07941]
  its3 (2542231): 1-phosphatidylinositol-4-phosphate 5-kinase Its3 [K00889; EC 2.7.1.68]
  pld1 (2542065): phospholipase D Pld1 [K01115; EC 3.1.4.4]
  chc1 (2542078): putative clathrin heavy chain Chc1 [K04646]
  apl3 (2541162): putative AP-2 adaptor complex subunit Alp3 [K11824]
  apm4 (2541527): putative AP-2 adaptor complex subunit Apm4 [K11826]
  aps2 (2541086): putative AP-2 adaptor complex subunit Aps2 [K11827]
  hob1 (2540633): BAR adaptor protein Hob1 [K12562]
  ent1 (2539390): epsin [K12471]
  ent3 (2539421): putative ENTH/VHS domain-containing protein Ent3 [K12471]
  ede1 (2540824): putative EPS15 repeat-containing family actin cortical patch component protein [K12472]
  pub1 (2541818): HECT-type ubiquitin-protein ligase E3 Pub1 [K10591; EC 2.3.2.26]
  pub2 (2542432): HECT-type ubiquitin-protein ligase Pub2 [K10591; EC 2.3.2.26]
  pub3 (2539956): putative HECT-type ubiquitin-protein ligase Pub3 [K10591; EC 2.3.2.26]
  wsp1 (2543589): actin assembly factor [K23612]
  arp2 (5802965): ARP2/3 actin-organizing complex subunit Arp2 [K17260]
  arp3 (2543233): actin-like protein Arp3 [K18584]
  arc1 (2540002): ARP2/3 actin-organizing complex subunit Sop2 [K05757]
  arc2 (2542287): ARP2/3 actin-organizing complex subunit Arc34 [K05758]
  arc3 (2540144): ARP2/3 actin-organizing complex subunit Arc21 [K05756]
  arc4 (2541767): ARP2/3 actin-organizing complex subunit Arc4 [K05755]
  arc5 (2542275): ARP2/3 actin-organizing complex subunit Arc5 [K05754]
  ssa1 (2542875): putative heat shock protein Ssa1 [K03283]
  ssa2 (2539225): putative heat shock protein Ssa2 [K03283]
  sks2 (2540199): ribosome-associated molecular chaperone Sks2 [K03283]
  acp1 (2542679): F-actin-capping protein alpha subunit [K10364]
  acp2 (2543390): putative F-actin-capping protein beta subunit acp2 [K10365]
  vps29 (2542802): retromer complex subunit Vps29 [K18467]
  vps26 (2543395): retromer complex subunit Vps26 [K18466]
  vps35 (2539462): retromer complex subunit Vps35 [K18468]
  snx3 (2541210): putative sorting nexin Snx3 [K17918]
  ubp4 (2540837): ubiquitin hydrolase Ubp4 [K11839; EC 3.4.19.12]
  sst2 (2542606): AMSH-like ubiquitin-specific protease [K11866; EC 3.4.19.12]
  ypt7 (2540763): GTPase Ypt7 [K07897; EC 3.6.5.2]
  ypt71 (2543411): GTPase Ypt71 [K07897; EC 3.6.5.2]
  sst4 (2542403): ESCRT 0 complex subunit sst4 [K12182]
  hse1 (2540055): STAM-like protein Hse1 [K04705]
  vps28 (2542429): ESCRT I complex subunit Vps28 [K12184]
  dot2 (2541147): ESCRT II complex subunit Dot2 [K12188]
  vps36 (2540981): ESCRT II complex subunit Vps36 [K12190]
  vps25 (2540828): ESCRT II complex subunit Vps25 [K12189]
  vps20 (2540725): ESCRT III complex subunit Vps20 [K12195]
  vps32 (2542922): ESCRT III complex subunit Vps32 [K12194]
  vps24 (2542234): ESCRT III complex subunit Vps24 [K12193]
  did4 (2543521): ESCRT III complex subunit Did4 [K12191]
  cmp7 (2539983): putative ESCRT III complex subunit [K15053]
  vps4 (2542054): putative AAA family ATPase Vps4 [K12196]
  did2 (2539670): putative ESCRT III complex subunit Did2 [K12197]
  vps60 (2538774): putative sorting protein Vps60 [K12198]
  alx1 (2541947): putative BRO1 domain-containing protein [K12200]
  vps5 (2539552): retromer complex subunit Vps5 [K17917]
  rho1 (2541612): Rho family GTPase Rho1 [K04513]
  rho5 (2542013): Rho family GTPase Rho5 [K04513]
  ypt5 (2542248): GTPase Ypt5 [K07888, K07889]
  pep7 (2542423): putative FYVE tethering component Pep7 [K12481]
  vps45 (2541485): vacuolar sorting protein Vps45 [K12479]
  atg24 (2542427): putative autophagy associated protein Atg24 [K17919]
  ypt2 (2543280): GTPase Ypt2 [K07901]
  ypt3 (2542219): GTPase Ypt3 [K07904]
  cdc42 (2543027): Rho family GTPase Cdc42 [K04393]
  SPOM_SPAC824.09C (2542671): putative GTPase-activating protein [K12486]
  cnt5 (2539865): Centaurin 5 [K12488]
  SPOM_SPCC622.14 (2539181): putative GTPase-activating protein [K12492]
  glo3 (2541825): putative ARF GTPase-activating protein [K12493]
  sec72 (2542107): Sec7 domain-containing protein sec72 [K18442]
  sec71 (2543610): putative Sec7 domain-containing protein sec71 [K18442]
  gea1 (2540746): putative guanyl-nucleotide exchange factor [K18443]
  arf1 (2540899): ADP-ribosylation factor-like protein Arf1 [K07937]
